# Vitamin B6 metabolism - Mycoavidus cysteinexigens
KEGG pathway mcys00750
Organism: Mycoavidus cysteinexigens (Prokaryotes > Bacteria > Betaproteobacteria > Mycoavidus)
Derived from the reference map by orthology, which does not show that the pathway is active here.
Class: Metabolism > Metabolism of cofactors and vitamins

Pyridoxal phosphate biosynthesis, erythrose-4P => pyridoxal-P (module M00124, partly present):
1. D-Erythrose 4-phosphate <=> 4-Phospho-D-erythronate. Reaction R01825. No gene is listed for this step.
2. 4-Phospho-D-erythronate <=> 2-Oxo-3-hydroxy-4-phosphobutanoate. Reaction R04210. No gene is listed for this step.
3. 2-Oxo-3-hydroxy-4-phosphobutanoate <=> O-Phospho-4-hydroxy-L-threonine. O-Phospho-4-hydroxy-L-threonine + 2-Oxoglutarate <=> 2-Oxo-3-hydroxy-4-phosphobutanoate + L-Glutamate (R05085, EC 2.6.1.52). Catalysed by phosphoserine aminotransferase: MCB1EB_1763.
4. O-Phospho-4-hydroxy-L-threonine => 2-Amino-3-oxo-4-phosphonooxybutyrate. O-Phospho-4-hydroxy-L-threonine + NAD+ <=> 2-Amino-3-oxo-4-phosphonooxybutyrate + NADH + H+ (R05681, EC 1.1.1.262). Catalysed by 4-hydroxythreonine-4-phosphate dehydrogenase: MCB1EB_1934.
5. 2-Amino-3-oxo-4-phosphonooxybutyrate => 3-Amino-2-oxopropyl phosphate. 2-Amino-3-oxo-4-phosphonooxybutyrate <=> 3-Amino-2-oxopropyl phosphate + CO2 (R07406, EC 1.1.1.262). Catalysed by 4-hydroxythreonine-4-phosphate dehydrogenase: MCB1EB_1934.
6. 3-Amino-2-oxopropyl phosphate => Pyridoxine phosphate. 3-Amino-2-oxopropyl phosphate + 1-Deoxy-D-xylulose 5-phosphate <=> Pyridoxine phosphate + Orthophosphate + 2 H2O (R05838, EC 2.6.99.2). Catalysed by pyridoxine 5-phosphate synthase: MCB1EB_0654.
7. Pyridoxine phosphate => Pyridoxal phosphate. Pyridoxine phosphate + Oxygen <=> Hydrogen peroxide + Pyridoxal phosphate (R00278, EC 1.4.3.5). Catalysed by pyridoxamine 5'-phosphate oxidase: MCB1EB_0565.

Further reactions:
* O-Phospho-4-hydroxy-L-threonine => 4-Hydroxy-L-threonine. O-Phospho-4-hydroxy-L-threonine + H2O <=> 4-Hydroxy-L-threonine + Orthophosphate (R05086, EC 4.2.3.1). Catalysed by threonine synthase: MCB1EB_1876.
* Pyridoxine <=> Pyridoxal. Pyridoxine + Oxygen <=> Pyridoxal + Hydrogen peroxide (R01711, EC 1.4.3.5). Catalysed by pyridoxamine 5'-phosphate oxidase: MCB1EB_0565.
* Pyridoxamine phosphate => Pyridoxal phosphate. Pyridoxamine phosphate + H2O + Oxygen <=> Pyridoxal phosphate + Ammonia + Hydrogen peroxide (R00277, EC 1.4.3.5). Catalysed by pyridoxamine 5'-phosphate oxidase: MCB1EB_0565.
* Pyridoxamine <=> Pyridoxal. Pyridoxamine + H2O + Oxygen <=> Pyridoxal + Ammonia + Hydrogen peroxide (R01710, EC 1.4.3.5). Catalysed by pyridoxamine 5'-phosphate oxidase: MCB1EB_0565.
